Protein homeostasis > ubiquitin-proteasome system > ubiquitin-fold protein conjugation > Cullin-based ubiquitylation complexes > CUL4-DDB1 E3 ubiquitin ligase complexes > substrate adaptor activities
Capsicum annuum, MapMan bin assignment (PLAZA 5.0)

Identifier: 19.2.2.8.3.4
Parent bin: Protein homeostasis > ubiquitin-proteasome system > ubiquitin-fold protein conjugation > Cullin-based ubiquitylation complexes > CUL4-DDB1 E3 ubiquitin ligase complexes
Child terms with annotated genes: Protein homeostasis > ubiquitin-proteasome system > ubiquitin-fold protein conjugation > Cullin-based ubiquitylation complexes > CUL4-DDB1 E3 ubiquitin ligase complexes > substrate adaptor activities > COP1-SPA substrate adaptor subcomplex (1)

Protein homeostasis > ubiquitin-proteasome system > ubiquitin-fold protein conjugation > Cullin-based ubiquitylation complexes > CUL4-DDB1 E3 ubiquitin ligase complexes > substrate adaptor activities > COP1-SPA substrate adaptor subcomplex (1):
- CAN.G1660.1
